One subsystem of 1802.11 (emmamglass/ProbioticsAndWomensHealth), a genome-scale metabolic model of Mycobacterium farcinogenes: 7 reactions and 33 genes.
The model file names no subsystems; reactions are grouped by the subsystem or pathway that their identifiers have in BiGG, VMH, KEGG or MetaCyc, so a group may be only a fragment of its pathway.
Gene identifiers with a prefix, such as nno:NONO_c43500, appear to be sequence matches in KEGG and can belong to other species.

1. Androsta-1,4-Diene-3,17-Dione,Nadh:Oxygen Oxidoreductase (9Alpha-Hydroxylating), EC 1.14.13.142
   1,4-Androstadiene-3,17-dione + NADH + O2 + H+ => 9alpha-Hydroxyandrosta-1,4-diene-3,17-dione + H2O + NAD  (cytosol)
   Genes: nno:NONO_c43500 or aqs:DKK66_00835 or myv:G155_04260 or mft:XA26_02660 or mft:XA26_49330 or mft:XA26_07730 or myv:G155_09255 or myv:G155_26490 or mcb:Mycch_3622 or myv:G155_04755 or myv:G155_03705 or myv:G155_10850

2. 3-Hydroxy-9,10-Secoandrosta-1,3,5(10)-Triene-9,17-Dione,Fmnh2:Oxygen Oxidoreductase, EC 1.14.14.12
   3-HSA + O2 + FMNH2 => 3,4-Dihydroxy-9,10-secoandrosta-1,3,5(10)-triene-9,17-dione + H2O + FMN  (cytosol)
   Genes: mft:XA26_26630 or myv:G155_12945 or mthn:4412656_04094 or myv:G155_26485 or ssyi:EKG83_27855 or myv:G155_26470 or ssyi:EKG83_18725 or myv:G155_04255 or myv:G155_10155

3. 3,4-Dihydroxy-9,10-Secoandrosta-1,3,5(10)-Triene-9,17-Dione:Oxygen 4,5-Oxidoreductase (Decyclizing), EC 1.13.11.25
   3,4-Dihydroxy-9,10-secoandrosta-1,3,5(10)-triene-9,17-dione + O2 => 3-Hydroxy-5,9,17-trioxo-4,5:9,10-disecoandrosta-1(10),2-dien-4-oate + H+  (cytosol)
   Genes: mcb:Mycch_4673 or mft:XA26_08070 or mft:XA26_53610

4. 4,5:9,10-Diseco-3-Hydroxy-5,9,17-Trioxoandrosta-1(10),2-Diene-4-Oate Hydrolase ( (2Z,4Z)-2-Hydroxyhexa-2,4-Dienoate-Forming), EC 3.7.1.17
   3-Hydroxy-5,9,17-trioxo-4,5:9,10-disecoandrosta-1(10),2-dien-4-oate + H2O => 3-[(3aS,4S,7aS)-7a-methyl-1,5-dioxo-octahydro-1H-inden-4-yl]propanoate + (2Z,4Z)-2-hydroxyhexa-2,4-dienoate + H+  (cytosol)
   Genes: mft:XA26_53620

5. 5-androstene-3,17-dione delta5-delta4-isomerase, EC 5.3.3.1
   5-Androstene-3,17-dione <=> Androstenedione  (cytosol)
   Genes: hne:HNE_1461 or myv:G155_04785 or mft:XA26_09800 or msa:Mycsm_05758 or msm:MSMEG_5258 or reu:Reut_A1514

6. Cholesterol:Nad+ 3-Oxidoreductase, EC 1.1.1.145, 5.3.3.1
   Cholesterol + NAD <=> Cholestenone + NADH + H+  (cytosol)
   Genes: myv:G155_22700

7. Cholesterol:oxygen oxidoreductase, EC 1.1.3.6
   O2 + Cholesterol => Cholestenone + H2O2  (cytosol)
   Genes: mft:XA26_16260

Subsystem: Steroid degradation